Erythritol degradation in Komagataeibacter melaceti

Class: Carbohydrate metabolism. Proteins placed by automatic annotation (unreviewed entries).

Member: L-erythrulose-1-phosphate isomerase (EC 5.3.1.33). Genes: DY926_13625 (A0A371YXT9), tpiA (DY926_05875, A0A371Z1M3)
  L-erythrulose 1-phosphate = D-erythrulose 4-phosphate [RHEA:49588]
